Target: EIF4E3
Organism: Homo sapiens
Evidence: text mining, prediction, high-throughput screens or automatic expansion of pathway diagrams; not curated as such by hand
Identifier: Q8N5X7
Protein name: Eukaryotic translation initiation factor 4E type 3

Text-mined or predicted regulation:
1. Transcription factors without a cited paper, each regulates transcription of EIF4E3: CBX2, SETDB1 [ReMap, DoRothEA confidence D]; CTCF [HOCOMOCO, JASPAR, PAZAR, DoRothEA confidence C]; E2F1, EGR1, FOS, FOXA1, GATA2, GATA3, PRDM14, STAT1, TAL1 [PAZAR, DoRothEA confidence D]; TFAP2C [HOCOMOCO, PAZAR, DoRothEA confidence C]